A KEGG organism pathway
Organism: Aequorivita marisscotiae (Prokaryotes > Bacteria > Bacteroidota > Aequorivita)
Derived from the reference map by orthology, which does not show that the pathway is active here.
Only part of this genome's gene assignments is listed here.

Reaction sequence 1:
1. L-Methionine => S-Adenosyl-L-methionine. Orthophosphate + Diphosphate + S-Adenosyl-L-methionine <=> ATP + L-Methionine + H2O (R00177, EC 2.5.1.6). Catalysed by S-adenosylmethionine synthetase: metK (QCQ61_01525).
2. S-Adenosyl-L-methionine => S-Adenosyl-L-homocysteine. S-Adenosyl-L-methionine + DNA cytosine <=> S-Adenosyl-L-homocysteine + 5-Methylcytosine in DNA (R04858, EC 2.1.1.37). Catalysed by DNA (cytosine-5)-methyltransferase 1: dcm (QCQ61_01850), dcm (QCQ61_13115).
3. S-Adenosyl-L-homocysteine => L-Homocysteine. S-Adenosyl-L-homocysteine + H2O <=> Adenosine + L-Homocysteine (R00192, EC 3.13.2.1). Catalysed by adenosylhomocysteinase: ahcY (QCQ61_03515).
4. L-Serine + L-Homocysteine => L-Cystathionine. L-Serine + L-Homocysteine <=> L-Cystathionine + H2O (R01290, EC 4.2.1.22). Catalysed by cystathionine beta-synthase: QCQ61_13835.

Further reactions:
- Tetrahydrofolate <=> 5,10-Methylenetetrahydrofolate. 5,10-Methylenetetrahydrofolate + Glycine + H2O <=> Tetrahydrofolate + L-Serine (R00945, EC 2.1.2.1). Catalysed by glycine hydroxymethyltransferase: glyA (QCQ61_15270).
- Tetrahydrofolate <=> 5,10-Methylenetetrahydrofolate. [Protein]-S8-aminomethyldihydrolipoyllysine + Tetrahydrofolate <=> Dihydrolipoylprotein + 5,10-Methylenetetrahydrofolate + Ammonia (R04125, EC 2.1.2.10). Catalysed by glycine cleavage system T protein (aminomethyltransferase): gcvT (QCQ61_11850).
- 5,10-Methylenetetrahydrofolate => 5-Methyltetrahydrofolate. 5-Methyltetrahydrofolate + NAD+ <=> 5,10-Methylenetetrahydrofolate + NADH + H+ (R07168, EC 1.5.1.54). Catalysed by methylenetetrahydrofolate reductase (NADH): metF (QCQ61_01490).
- 5,10-Methenyltetrahydrofolate => Folinic acid. Folinic acid <=> 5,10-Methenyltetrahydrofolate + H2O (R02300, EC 2.1.2.10). Catalysed by glycine cleavage system T protein (aminomethyltransferase): gcvT.
- 10-Formyltetrahydrofolate <=> Tetrahydrofolate. 10-Formyltetrahydrofolate + 1-(5'-Phosphoribosyl)-5-amino-4-imidazolecarboxamide <=> Tetrahydrofolate + 1-(5'-Phosphoribosyl)-5-formamido-4-imidazolecarboxamide (R04560, EC 2.1.2.3). Catalysed by phosphoribosylaminoimidazolecarboxamide formyltransferase / IMP cyclohydrolase: purH (QCQ61_07090).

Other genes on the map:
- gcvP (QCQ61_02510): glycine cleavage system P protein (glycine dehydrogenase) [K00281; EC 1.4.4.2]
- lpdA (QCQ61_12830): dihydrolipoyl dehydrogenase [K00382; EC 1.8.1.4]
- lpdA (QCQ61_14180): dihydrolipoyl dehydrogenase [K00382; EC 1.8.1.4]
- gcvH (QCQ61_06360): glycine cleavage system H protein [K02437]

The pathway described above: One carbon pool by folate - Aequorivita marisscotiae
KEGG pathway aequ00670
Class: Metabolism > Metabolism of cofactors and vitamins

Modules complete in this genome:
- Methionine degradation (M00035)
- Glycine cleavage system (M00621)
